EMBL GEMs Lactobacillus oryzae JCM 18671 SG293: Citric Acid Cycle
Organism: Lactobacillus oryzae JCM 18671 SG293
5 reactions and 5 genes.
The model file names no subsystems; reactions are grouped by the subsystem or pathway that their identifiers have in BiGG, VMH, KEGG or MetaCyc, so a group may be only a fragment of its pathway.

- Citrate -> Acetate + Oxaloacetate in the cytosol. Citrate lyase (EC 4.1.3.6), encoded by WP_034527007.1 and WP_034527010.1 and WP_034527013.1.
- L-Malate + Nicotinamide adenine dinucleotide <-> H+ + Nicotinamide adenine dinucleotide - reduced + Oxaloacetate in the cytosol. Malate dehydrogenase (EC 1.1.1.37), encoded by WP_034526472.1.
- Flavin adenine dinucleotide reduced + Fumarate -> Flavin adenine dinucleotide oxidized + Succinate in the cytosol. FRD (EC 1.3.5.1), no gene assigned.
- ATP + Coenzyme A + Succinate <-> ADP + Phosphate + Succinyl-CoA in the cytosol. Succinyl-CoA synthetase (ADP-forming) (EC 6.2.1.5), no gene assigned.
- Fumarate + H2O <-> L-Malate in the cytosol. Fumarase (EC 4.2.1.2), encoded by WP_034526989.1.

Genes: WP_034527007.1, WP_034527010.1, WP_034527013.1, WP_034526989.1, WP_034526472.1